Organism: Bacteroides pyogenes. Proteins placed by automatic annotation (unreviewed entries).

Sub-pathway: iminoaspartate from L-aspartate (oxidase route)
Step 1 of 1: L-aspartate oxidase (EC 1.4.3.16). Genes: nadB (FNJ60_05440, A0A5D3EF71)
  L-aspartate + O2 = iminosuccinate + H2O2 [RHEA:25876]

Sub-pathway: nicotinate D-ribonucleotide from nicotinate
Step 1 of 1: nicotinate phosphoribosyltransferase (EC 6.3.4.21). Genes: pncB (FNJ60_02360, A0A5D3FNU9)
  5-phospho-alpha-D-ribose 1-diphosphate + nicotinate + ATP + H2O = nicotinate beta-D-ribonucleotide + ADP + phosphate + diphosphate [RHEA:36163]

Sub-pathway: quinolinate from iminoaspartate
Step 1 of 1: quinolinate synthase (EC 2.5.1.72). Genes: nadA (FNJ60_05250, A0A5D3EAD7)
  iminosuccinate + dihydroxyacetone phosphate = quinolinate + phosphate + 2 H2O + H(+) [RHEA:25888]

Sub-pathway: nicotinate D-ribonucleotide from quinolinate
Step 1 of 1: nicotinate-nucleotide diphosphorylase (carboxylating) (EC 2.4.2.19). Genes: nadC (FNJ60_04665, A0A5D3FQH1)
  nicotinate beta-D-ribonucleotide + CO2 + diphosphate = quinolinate + 5-phospho-alpha-D-ribose 1-diphosphate + 2 H(+) [RHEA:12733]

Sub-pathway: deamido-NAD(+) from nicotinate D-ribonucleotide
Step 1 of 1: nicotinate-nucleotide adenylyltransferase (EC 2.7.7.18). Genes: nadD (FNJ60_13875, A0A5D3EK72)
  nicotinate beta-D-ribonucleotide + ATP + H(+) = deamido-NAD(+) + diphosphate [RHEA:22860]

Sub-pathway: NAD(+) from deamido-NAD(+) (L-Gln route)
Step 1 of 1: NAD(+) synthase (glutamine-hydrolyzing) (EC 6.3.5.1). Genes: nadE (FNJ60_06135, A0A5D3EDE1)
  deamido-NAD(+) + L-glutamine + ATP + H2O = L-glutamate + AMP + diphosphate + NAD(+) + H(+) [RHEA:24384]

Pathway: NAD(+) biosynthesis (cofactor biosynthesis) in Bacteroides pyogenes.
